# Metabolism of xenobiotics by cytochrome P450 - Hydra vulgaris (swiftwater hydra)
KEGG pathway hmg00980
Organism: Hydra vulgaris (swiftwater hydra) (Eukaryotes > Animals > other Eumetazoa > Cnidarians)
Projected from a reference pathway through KEGG orthologs, so not all of it need apply to this organism.
Class: Metabolism > Xenobiotics biodegradation and metabolism

## Reactions
* (1R,2S)-Naphthalene 1,2-oxide => (1R)-Hydroxy-(2R)-glutathionyl-1,2-dihydronaphthalene. (1R,2S)-Naphthalene 1,2-oxide + Glutathione <=> (1R)-Hydroxy-(2R)-glutathionyl-1,2-dihydronaphthalene (R07002, EC 2.5.1.18). Catalysed by glutathione S-transferase: LOC100203517 (100203517), LOC100204148 (100204148), LOC100204376 (100204376), LOC100208338 (100208338), LOC100214097 (100214097), LOC100215968 (100215968), LOC101237017 (101237017); prostaglandin-H2 D-isomerase / glutathione transferase: LOC100197723 (100197723), LOC100204251 (100204251), LOC100204542 (100204542), LOC100208696 (100208696), LOC100210824 (100210824), LOC100214004 (100214004), LOC100214342 (100214342), LOC105844189 (105844189); glutathione S-transferase P: LOC100207134 (100207134).
* 1,2-Dihydronaphthalene-1,2-diol => Naphthalene-1,2-diol. 1,2-Dihydronaphthalene-1,2-diol + NADP+ <=> Naphthalene-1,2-diol + NADPH + H+ (R07015, EC 1.3.1.20). Catalysed by dihydrodiol dehydrogenase / D-xylose 1-dehydrogenase (NADP): LOC100207079 (100207079), LOC100210586 (100210586).
* (1S,2R)-Naphthalene 1,2-oxide => (1R)-Glutathionyl-(2R)-hydroxy-1,2-dihydronaphthalene. (1S,2R)-Naphthalene 1,2-oxide + Glutathione <=> (1R)-Glutathionyl-(2R)-hydroxy-1,2-dihydronaphthalene (R07003, EC 2.5.1.18). Catalysed by glutathione S-transferase: LOC100203517, LOC100204148, LOC100204376, LOC100208338, LOC100214097, LOC100215968, LOC101237017; prostaglandin-H2 D-isomerase / glutathione transferase: LOC100197723, LOC100204251, LOC100204542, LOC100208696, LOC100210824, LOC100214004, LOC100214342, LOC105844189; glutathione S-transferase P: LOC100207134.
* (1S,2R)-Naphthalene 1,2-oxide => (1S)-Hydroxy-(2S)-glutathionyl-1,2-dihydronaphthalene. (1S,2R)-Naphthalene 1,2-oxide + Glutathione <=> (1S)-Hydroxy-(2S)-glutathionyl-1,2-dihydronaphthalene (R07004, EC 2.5.1.18). Catalysed by glutathione S-transferase: LOC100203517, LOC100204148, LOC100204376, LOC100208338, LOC100214097, LOC100215968, LOC101237017; prostaglandin-H2 D-isomerase / glutathione transferase: LOC100197723, LOC100204251, LOC100204542, LOC100208696, LOC100210824, LOC100214004, LOC100214342, LOC105844189; glutathione S-transferase P: LOC100207134.
* 1-Nitronaphthalene-7,8-oxide => 1-Nitro-7-hydroxy-8-glutathionyl-7,8-dihydronaphthalene. 1-Nitronaphthalene-7,8-oxide + Glutathione <=> 1-Nitro-7-hydroxy-8-glutathionyl-7,8-dihydronaphthalene (R07023, EC 2.5.1.18). Catalysed by glutathione S-transferase: LOC100203517, LOC100204148, LOC100204376, LOC100208338, LOC100214097, LOC100215968, LOC101237017; prostaglandin-H2 D-isomerase / glutathione transferase: LOC100197723, LOC100204251, LOC100204542, LOC100208696, LOC100210824, LOC100214004, LOC100214342, LOC105844189; glutathione S-transferase P: LOC100207134.
* 1-Nitronaphthalene-7,8-oxide => 1-Nitro-7-glutathionyl-8-hydroxy-7,8-dihydronaphthalene. 1-Nitronaphthalene-7,8-oxide + Glutathione <=> 1-Nitro-7-glutathionyl-8-hydroxy-7,8-dihydronaphthalene (R07024, EC 2.5.1.18). Catalysed by glutathione S-transferase: LOC100203517, LOC100204148, LOC100204376, LOC100208338, LOC100214097, LOC100215968, LOC101237017; prostaglandin-H2 D-isomerase / glutathione transferase: LOC100197723, LOC100204251, LOC100204542, LOC100208696, LOC100210824, LOC100214004, LOC100214342, LOC105844189; glutathione S-transferase P: LOC100207134.
* 1-Nitronaphthalene-5,6-oxide => 1-Nitro-5-hydroxy-6-glutathionyl-5,6-dihydronaphthalene. 1-Nitronaphthalene-5,6-oxide + Glutathione <=> 1-Nitro-5-hydroxy-6-glutathionyl-5,6-dihydronaphthalene (R07025, EC 2.5.1.18). Catalysed by glutathione S-transferase: LOC100203517, LOC100204148, LOC100204376, LOC100208338, LOC100214097, LOC100215968, LOC101237017; prostaglandin-H2 D-isomerase / glutathione transferase: LOC100197723, LOC100204251, LOC100204542, LOC100208696, LOC100210824, LOC100214004, LOC100214342, LOC105844189; glutathione S-transferase P: LOC100207134.
* 1-Nitronaphthalene-5,6-oxide => 1-Nitro-5-glutathionyl-6-hydroxy-5,6-dihydronaphthalene. 1-Nitronaphthalene-5,6-oxide + Glutathione <=> 1-Nitro-5-glutathionyl-6-hydroxy-5,6-dihydronaphthalene (R07026, EC 2.5.1.18). Catalysed by glutathione S-transferase: LOC100203517, LOC100204148, LOC100204376, LOC100208338, LOC100214097, LOC100215968, LOC101237017; prostaglandin-H2 D-isomerase / glutathione transferase: LOC100197723, LOC100204251, LOC100204542, LOC100208696, LOC100210824, LOC100214004, LOC100214342, LOC105844189; glutathione S-transferase P: LOC100207134.
* Bromobenzene-3,4-oxide => 3,4-Dihydro-3-hydroxy-4-S-glutathionyl bromobenzene. Bromobenzene-3,4-oxide + Glutathione <=> 3,4-Dihydro-3-hydroxy-4-S-glutathionyl bromobenzene (R07069, EC 2.5.1.18). Catalysed by glutathione S-transferase: LOC100203517, LOC100204148, LOC100204376, LOC100208338, LOC100214097, LOC100215968, LOC101237017; prostaglandin-H2 D-isomerase / glutathione transferase: LOC100197723, LOC100204251, LOC100204542, LOC100208696, LOC100210824, LOC100214004, LOC100214342, LOC105844189; glutathione S-transferase P: LOC100207134.
* Bromobenzene-2,3-oxide => 2,3-Dihydro-2-S-glutathionyl-3-hydroxy bromobenzene. Bromobenzene-2,3-oxide + Glutathione <=> 2,3-Dihydro-2-S-glutathionyl-3-hydroxy bromobenzene (R07070, EC 2.5.1.18). Catalysed by glutathione S-transferase: LOC100203517, LOC100204148, LOC100204376, LOC100208338, LOC100214097, LOC100215968, LOC101237017; prostaglandin-H2 D-isomerase / glutathione transferase: LOC100197723, LOC100204251, LOC100204542, LOC100208696, LOC100210824, LOC100214004, LOC100214342, LOC105844189; glutathione S-transferase P: LOC100207134.
* Benzo[a]pyrene-7,8-dihydrodiol => 7,8-Dihydro-7-hydroxy-8-S-glutathionyl-benzo[a]pyrene. Benzo[a]pyrene-7,8-dihydrodiol + Glutathione <=> 7,8-Dihydro-7-hydroxy-8-S-glutathionyl-benzo[a]pyrene + H2O (R07084, EC 2.5.1.18). Catalysed by glutathione S-transferase: LOC100203517, LOC100204148, LOC100204376, LOC100208338, LOC100214097, LOC100215968, LOC101237017; prostaglandin-H2 D-isomerase / glutathione transferase: LOC100197723, LOC100204251, LOC100204542, LOC100208696, LOC100210824, LOC100214004, LOC100214342, LOC105844189; glutathione S-transferase P: LOC100207134.
* Benzo[a]pyrene-4,5-oxide => 4,5-Dihydro-4-hydroxy-5-S-glutathionyl-benzo[a]pyrene. Benzo[a]pyrene-4,5-oxide + Glutathione <=> 4,5-Dihydro-4-hydroxy-5-S-glutathionyl-benzo[a]pyrene (R07083, EC 2.5.1.18). Catalysed by glutathione S-transferase: LOC100203517, LOC100204148, LOC100204376, LOC100208338, LOC100214097, LOC100215968, LOC101237017; prostaglandin-H2 D-isomerase / glutathione transferase: LOC100197723, LOC100204251, LOC100204542, LOC100208696, LOC100210824, LOC100214004, LOC100214342, LOC105844189; glutathione S-transferase P: LOC100207134.
* 2,2-Dichloroacetaldehyde => S-(2,2-Dichloro-1-hydroxy)ethyl glutathione. 2,2-Dichloroacetaldehyde + Glutathione <=> S-(2,2-Dichloro-1-hydroxy)ethyl glutathione (R07091, EC 2.5.1.18). Catalysed by glutathione S-transferase: LOC100203517, LOC100204148, LOC100204376, LOC100208338, LOC100214097, LOC100215968, LOC101237017; prostaglandin-H2 D-isomerase / glutathione transferase: LOC100197723, LOC100204251, LOC100204542, LOC100208696, LOC100210824, LOC100214004, LOC100214342, LOC105844189; glutathione S-transferase P: LOC100207134.
* 1,1-Dichloroethylene epoxide => 2-(S-Glutathionyl)acetyl chloride. 1,1-Dichloroethylene epoxide + Glutathione <=> 2-(S-Glutathionyl)acetyl chloride + Hydrochloric acid (R07092, EC 2.5.1.18). Catalysed by glutathione S-transferase: LOC100203517, LOC100204148, LOC100204376, LOC100208338, LOC100214097, LOC100215968, LOC101237017; prostaglandin-H2 D-isomerase / glutathione transferase: LOC100197723, LOC100204251, LOC100204542, LOC100208696, LOC100210824, LOC100214004, LOC100214342, LOC105844189; glutathione S-transferase P: LOC100207134.
* 2-(S-Glutathionyl)acetyl chloride => 2-(S-Glutathionyl)acetyl glutathione. 2-(S-Glutathionyl)acetyl chloride + Glutathione <=> 2-(S-Glutathionyl)acetyl glutathione + Hydrochloric acid (R07094, EC 2.5.1.18). Catalysed by glutathione S-transferase: LOC100203517, LOC100204148, LOC100204376, LOC100208338, LOC100214097, LOC100215968, LOC101237017; prostaglandin-H2 D-isomerase / glutathione transferase: LOC100197723, LOC100204251, LOC100204542, LOC100208696, LOC100210824, LOC100214004, LOC100214342, LOC105844189; glutathione S-transferase P: LOC100207134.
* Chloroacetyl chloride => S-(2-Chloroacetyl)glutathione. Chloroacetyl chloride + Glutathione <=> S-(2-Chloroacetyl)glutathione + Hydrochloric acid (R07093, EC 2.5.1.18). Catalysed by glutathione S-transferase: LOC100203517, LOC100204148, LOC100204376, LOC100208338, LOC100214097, LOC100215968, LOC101237017; prostaglandin-H2 D-isomerase / glutathione transferase: LOC100197723, LOC100204251, LOC100204542, LOC100208696, LOC100210824, LOC100214004, LOC100214342, LOC105844189; glutathione S-transferase P: LOC100207134.
* Chloral hydrate => Trichloroethanol. Chloral hydrate + NADH + H+ <=> Trichloroethanol + NAD+ + H2O (R07105, EC 1.1.1.1). Catalysed by S-(hydroxymethyl)glutathione dehydrogenase / alcohol dehydrogenase: LOC100208817 (100208817).
* Trichloroethene => S-(1,2-Dichlorovinyl)glutathione. Trichloroethene + Glutathione <=> S-(1,2-Dichlorovinyl)glutathione + Hydrochloric acid (R07100, EC 2.5.1.18). Catalysed by glutathione S-transferase: LOC100203517, LOC100204148, LOC100204376, LOC100208338, LOC100214097, LOC100215968, LOC101237017; prostaglandin-H2 D-isomerase / glutathione transferase: LOC100197723, LOC100204251, LOC100204542, LOC100208696, LOC100210824, LOC100214004, LOC100214342, LOC105844189; glutathione S-transferase P: LOC100207134.
* 2-Bromoacetaldehyde => S-(Formylmethyl)glutathione. 2-Bromoacetaldehyde + Glutathione <=> S-(Formylmethyl)glutathione + Hydrobromic acid (R07116, EC 2.5.1.18). Catalysed by glutathione S-transferase: LOC100203517, LOC100204148, LOC100204376, LOC100208338, LOC100214097, LOC100215968, LOC101237017; prostaglandin-H2 D-isomerase / glutathione transferase: LOC100197723, LOC100204251, LOC100204542, LOC100208696, LOC100210824, LOC100214004, LOC100214342, LOC105844189; glutathione S-transferase P: LOC100207134.
* 1,2-Dibromoethane => Glutathione episulfonium ion. 1,2-Dibromoethane + Glutathione + H+ <=> Glutathione episulfonium ion + 2 Hydrobromic acid (R07113, EC 2.5.1.18). Catalysed by glutathione S-transferase: LOC100203517, LOC100204148, LOC100204376, LOC100208338, LOC100214097, LOC100215968, LOC101237017; prostaglandin-H2 D-isomerase / glutathione transferase: LOC100197723, LOC100204251, LOC100204542, LOC100208696, LOC100210824, LOC100214004, LOC100214342, LOC105844189; glutathione S-transferase P: LOC100207134.
* Aflatoxin B1-exo-8,9-epoxide => Aflatoxin B1exo-8,9-epoxide-GSH. Aflatoxin B1-exo-8,9-epoxide + Glutathione <=> Aflatoxin B1exo-8,9-epoxide-GSH (R09409, EC 2.5.1.18). Catalysed by glutathione S-transferase: LOC100203517, LOC100204148, LOC100204376, LOC100208338, LOC100214097, LOC100215968, LOC101237017; prostaglandin-H2 D-isomerase / glutathione transferase: LOC100197723, LOC100204251, LOC100204542, LOC100208696, LOC100210824, LOC100214004, LOC100214342, LOC105844189; glutathione S-transferase P: LOC100207134.
* Aflatoxin B1 dialdehyde <=> 1,2,3,4-Tetrahydro-alpha,7-dihydroxy-beta-(hydroxymethyl)-9-methoxy-3,4-dioxocyclopenta[c][1]benzopyran-6-propanal (R09412). Catalysed by aflatoxin B1 aldehyde reductase: LOC100206173 (100206173).
* 1,2,3,4-Tetrahydro-alpha,7-dihydroxy-beta-(hydroxymethyl)-9-methoxy-3,4-dioxocyclopenta[c][1]benzopyran-6-propanal <=> 6-[2,3-Dihydroxy-1-(hydroxymethyl)propyl]-1,2-dihydro-7-hydroxy-9-methoxy-cyclopenta[c][1]benzopyran-3,4-dione (R09414). Catalysed by aflatoxin B1 aldehyde reductase: LOC100206173.
* Aflatoxin B1 dialdehyde <=> alpha-(1,2-Dihydroxyethyl)-1,2,3,4-tetrahydro-7-hydroxy-9-methoxy-3,4-dioxocyclopenta[c][1]benzopyran-6-acetaldehyde (R09413). Catalysed by aflatoxin B1 aldehyde reductase: LOC100206173.
* alpha-(1,2-Dihydroxyethyl)-1,2,3,4-tetrahydro-7-hydroxy-9-methoxy-3,4-dioxocyclopenta[c][1]benzopyran-6-acetaldehyde <=> 6-[2,3-Dihydroxy-1-(hydroxymethyl)propyl]-1,2-dihydro-7-hydroxy-9-methoxy-cyclopenta[c][1]benzopyran-3,4-dione (R09415). Catalysed by aflatoxin B1 aldehyde reductase: LOC100206173.
* 4-(N-Nitrosomethylamino)-1-(3-pyridyl)-1-butanone => 4-(Methylnitrosamino)-1-(3-pyridyl)-1-butanol. 4-(N-Nitrosomethylamino)-1-(3-pyridyl)-1-butanone + NADPH + H+ <=> 4-(Methylnitrosamino)-1-(3-pyridyl)-1-butanol + NADP+ (R09420, EC 1.1.1.184). Catalysed by carbonyl reductase 1: LOC100200320 (100200320), LOC100209766 (100209766), LOC100215805 (100215805).
